Glycerol degradation via glycerol kinase pathway in Streptomyces subrutilus

Class: Polyol metabolism. Proteins placed by automatic annotation (unreviewed entries).

Sub-pathway: sn-glycerol 3-phosphate from glycerol
Step 1 of 1: glycerol kinase (EC 2.7.1.30). Genes: glpK (BGK67_07895, A0A1E5PNZ6), glpK (BGK67_16360, A0A1E5PT24), glpK (CP968_00325, A0A5P2UK65), glpK (CP968_26295, A0A5P2UQA6)
  glycerol + ATP = sn-glycerol 3-phosphate + ADP + H(+) [RHEA:21644]
